Organism: Clostridium colinum DSM 6011, genome GCF_940677205.1 (Clostridia); 1 of 2 orthologous groups of one pathway present.

- AdhE, Succinate-semialdehyde dehydrogenase (COG1012; EC 1.2.1.16): NBW53_RS00370 (WP_250278164.1, 483 aa), NBW53_RS02030 (WP_250278458.1, 451 aa), NBW53_RS04195 (WP_250278833.1, 488 aa), NBW53_RS08085 (WP_250277767.1, 874 aa)
  (1) succinate semialdehyde + NADP(+) + H2O = succinate + NADPH + 2 H(+). (2) succinate semialdehyde + NAD(+) + H2O = succinate + NADH + 2 H(+)
Not found in this genome: PutA (COG0506)

Pathway or system: Proline degradation.
